# Steroid biosynthesis - Natator depressus (flatback sea turtle)
KEGG pathway nds00100
Organism: Natator depressus (flatback sea turtle) (Eukaryotes > Animals > Reptiles > Testudines)
Genes are placed on KEGG's reference pathway by orthology. The organism may not use every step.
Only part of this genome's gene assignments is listed here.
Class: Metabolism > Lipid metabolism

Cholesterol biosynthesis, FPP => cholesterol (module M00101, complete in this genome):
1. trans,trans-Farnesyl diphosphate => Presqualene diphosphate. 2 trans,trans-Farnesyl diphosphate <=> Diphosphate + Presqualene diphosphate (R00702, EC 2.5.1.21). Catalysed by farnesyl-diphosphate farnesyltransferase: FDFT1 (141983745), 141984396.
2. Presqualene diphosphate => Squalene. Presqualene diphosphate + NADPH + H+ <=> Diphosphate + Squalene + NADP+ (R02872, EC 2.5.1.21). Catalysed by farnesyl-diphosphate farnesyltransferase: FDFT1, 141984396.
3. Squalene => (S)-2,3-Epoxysqualene. Squalene + Oxygen + [Reduced NADPH---hemoprotein reductase] <=> (S)-2,3-Epoxysqualene + [Oxidized NADPH---hemoprotein reductase] + H2O (R02874, EC 1.14.14.17). Catalysed by squalene monooxygenase: SQLE (141982109).
4. (S)-2,3-Epoxysqualene <=> Lanosterol (R03199, EC 5.4.99.7). Catalysed by lanosterol synthase: LSS (141996247).
5. Lanosterol => 4,4-Dimethyl-5alpha-cholesta-8,14,24-trien-3beta-ol. Lanosterol + 3 [Reduced NADPH---hemoprotein reductase] + 3 Oxygen <=> 4,4-Dimethyl-5alpha-cholesta-8,14,24-trien-3beta-ol + Formate + 3 [Oxidized NADPH---hemoprotein reductase] + 4 H2O (R05640, EC 1.14.14.154). Catalysed by sterol 14alpha-demethylase: CYP51A1 (141983158).
6. 4,4-Dimethyl-5alpha-cholesta-8,14,24-trien-3beta-ol => 14-Demethyllanosterol. 14-Demethyllanosterol + NADP+ <=> 4,4-Dimethyl-5alpha-cholesta-8,14,24-trien-3beta-ol + NADPH + H+ (R05639, EC 1.3.1.70). Catalysed by Delta14-sterol reductase: TM7SF2 (141991455); Delta14-sterol reductase (lamin-B receptor): LBR (141985249).
7. 14-Demethyllanosterol => 4alpha-Methylzymosterol-4-carboxylate. 14-Demethyllanosterol + 6 Ferrocytochrome b5 + 3 Oxygen + 6 H+ <=> 4alpha-Methylzymosterol-4-carboxylate + 6 Ferricytochrome b5 + 4 H2O (R07509, EC 1.14.18.9). Catalysed by methylsterol monooxygenase: MSMO1 (141985867).
8. 4alpha-Methylzymosterol-4-carboxylate => 3-Keto-4-methylzymosterol. 4alpha-Methylzymosterol-4-carboxylate + NADP+ <=> 3-Keto-4-methylzymosterol + NADPH + H+ + CO2 (R07494, EC 1.1.1.170). Catalysed by sterol-4alpha-carboxylate 3-dehydrogenase (decarboxylating): NSDHL (141994152).
9. 3-Keto-4-methylzymosterol => 4alpha-Methylzymosterol. 3-Keto-4-methylzymosterol + NADPH + H+ <=> 4alpha-Methylzymosterol + NADP+ (R07495, EC 1.1.1.270). Catalysed by 17beta-estradiol 17-dehydrogenase / 3beta-hydroxysteroid 3-dehydrogenase: HSD17B7 (141992138).
10. 4alpha-Methylzymosterol => 4alpha-Carboxy-5alpha-cholesta-8,24-dien-3beta-ol. 4alpha-Methylzymosterol + 6 Ferrocytochrome b5 + 3 Oxygen + 6 H+ <=> 4alpha-Carboxy-5alpha-cholesta-8,24-dien-3beta-ol + 6 Ferricytochrome b5 + 4 H2O (R12403, EC 1.14.18.9). Catalysed by methylsterol monooxygenase: MSMO1.
11. 4alpha-Carboxy-5alpha-cholesta-8,24-dien-3beta-ol => Zymosterone. 4alpha-Carboxy-5alpha-cholesta-8,24-dien-3beta-ol + NADP+ <=> Zymosterone + NADPH + H+ + CO2 (R12404, EC 1.1.1.170). Catalysed by sterol-4alpha-carboxylate 3-dehydrogenase (decarboxylating): NSDHL.
12. Zymosterone => Zymosterol. Zymosterone + NADPH + H+ <=> Zymosterol + NADP+ (R12405, EC 1.1.1.270). Catalysed by 17beta-estradiol 17-dehydrogenase / 3beta-hydroxysteroid 3-dehydrogenase: HSD17B7.
13. Zymosterol <=> 5alpha-Cholest-8-en-3beta-ol. Zymosterol + NADPH + H+ <=> 5alpha-Cholest-8-en-3beta-ol + NADP+ (R07498, EC 1.3.1.72). Catalysed by Delta24-sterol reductase: DHCR24 (141992953).
14. 5alpha-Cholest-8-en-3beta-ol => Lathosterol. Lathosterol <=> 5alpha-Cholest-8-en-3beta-ol (R03353, EC 5.3.3.5). Catalysed by cholestenol Delta-isomerase: EBP (141976640).
15. Lathosterol => 7-Dehydrocholesterol. Lathosterol + 2 Ferrocytochrome b5 + Oxygen + 2 H+ <=> 7-Dehydrocholesterol + 2 Ferricytochrome b5 + 2 H2O (R07215, EC 1.14.19.20). Catalysed by Delta7-sterol 5-desaturase: SC5D (141976122).
16. 7-Dehydrocholesterol => Cholesterol. Cholesterol + NAD+ <=> 7-Dehydrocholesterol + NADH + H+ (R01451, EC 1.3.1.21). Catalysed by 7-dehydrocholesterol reductase: DHCR7 (141989008). Alternatively: Cholesterol + NADP+ <=> 7-Dehydrocholesterol + NADPH + H+ (R01456, EC 1.3.1.21). Catalysed by 7-dehydrocholesterol reductase: DHCR7.

Further reactions:
Obtusifoliol => 4alpha-Methyl-5alpha-ergosta-8,14,24(28)-trien-3beta-ol. Obtusifoliol + 3 [Reduced NADPH---hemoprotein reductase] + 3 Oxygen <=> 4alpha-Methyl-5alpha-ergosta-8,14,24(28)-trien-3beta-ol + Formate + 3 [Oxidized NADPH---hemoprotein reductase] + 4 H2O (R05731, EC 1.14.14.154). Catalysed by sterol 14alpha-demethylase: CYP51A1.
4alpha-Methyl-5alpha-ergosta-8,14,24(28)-trien-3beta-ol => 4alpha-Methylfecosterol. 4alpha-Methyl-5alpha-ergosta-8,14,24(28)-trien-3beta-ol + NADPH + H+ <=> 4alpha-Methylfecosterol + NADP+ (R07483, EC 1.3.1.70). Catalysed by Delta14-sterol reductase: TM7SF2.
4alpha-Methylfecosterol <=> 24-Methylenelophenol (R07484, EC 5.3.3.5). Catalysed by cholestenol Delta-isomerase: EBP.
Delta7-Avenasterol => 5-Dehydroavenasterol. Delta7-Avenasterol + 2 Ferrocytochrome b5 + Oxygen + 2 H+ <=> 5-Dehydroavenasterol + 2 Ferricytochrome b5 + 2 H2O (R07486, EC 1.14.19.20). Catalysed by Delta7-sterol 5-desaturase: SC5D.
5-Dehydroavenasterol <=> Isofucosterol (R07487, EC 1.3.1.21). Catalysed by 7-dehydrocholesterol reductase: DHCR7.
Isofucosterol => beta-Sitosterol. Isofucosterol + NADPH + H+ <=> beta-Sitosterol + NADP+ (R07488, EC 1.3.1.-). Catalysed by Delta24-sterol reductase: DHCR24.
Episterol => 5-Dehydroepisterol. Episterol + 2 Ferrocytochrome b5 + Oxygen + 2 H+ <=> 5-Dehydroepisterol + 2 Ferricytochrome b5 + 2 H2O (R07491, EC 1.14.19.20). Catalysed by Delta7-sterol 5-desaturase: SC5D.
5-Dehydroepisterol <=> 24-Methylenecholesterol (R07492, EC 1.3.1.21). Catalysed by 7-dehydrocholesterol reductase: DHCR7.
24-Methylenecholesterol => Campesterol. 24-Methylenecholesterol + NADPH + H+ <=> Campesterol + NADP+ (R07493, EC 1.3.1.-). Catalysed by Delta24-sterol reductase: DHCR24.
Calcidiol => Calcitriol. Calcidiol + 2 Reduced adrenal ferredoxin + 2 H+ + Oxygen <=> Calcitriol + Oxidized adrenal ferredoxin + H2O (R03610, EC 1.14.15.18). Catalysed by calcidiol 1-monooxygenase (25-hydroxyvitamin D3 1alpha-hydroxylase): CYP27B1 (141974960).
Episterol => 5,7,24(28)-Ergostatrienol. Episterol + 2 Ferrocytochrome b5 + Oxygen + 2 H+ <=> 5,7,24(28)-Ergostatrienol + 2 Ferricytochrome b5 + 2 H2O (R07505). Catalysed by Delta7-sterol 5-desaturase: SC5D.
24-Methylenecholesterol => 24-epi-Campesterol. 24-Methylenecholesterol + NADPH + H+ <=> 24-epi-Campesterol + NADP+ (R11096, EC 1.3.1.-). Catalysed by Delta24-sterol reductase: DHCR24.
Lanosterol <=> 24,25-Dihydrolanosterol. Lanosterol + NADPH + H+ <=> 24,25-Dihydrolanosterol + NADP+ (R03689, EC 1.3.1.72). Catalysed by Delta24-sterol reductase: DHCR24.
Lanosterol => 4,4-Dimethyl-5alpha-cholesta-8,14,24-trien-3beta-ol. Lanosterol + 6 Reduced ferredoxin + 6 H+ + 3 Oxygen <=> 4,4-Dimethyl-5alpha-cholesta-8,14,24-trien-3beta-ol + Formate + 6 Oxidized ferredoxin + 4 H2O (R12323, EC 1.14.15.36). Catalysed by sterol 14alpha-demethylase: CYP51A1.
14-Demethyllanosterol <=> 4,4-Dimethyl-5alpha-cholesta-8-en-3beta-ol. 14-Demethyllanosterol + NADPH + H+ <=> 4,4-Dimethyl-5alpha-cholesta-8-en-3beta-ol + NADP+ (R07499, EC 1.3.1.72). Catalysed by Delta24-sterol reductase: DHCR24.
Zymosterol <=> 5alpha-Cholesta-7,24-dien-3beta-ol (R04804, EC 5.3.3.5). Catalysed by cholestenol Delta-isomerase: EBP.
7-Dehydrodesmosterol <=> 7-Dehydrocholesterol. 7-Dehydrodesmosterol + NADPH + H+ <=> 7-Dehydrocholesterol + NADP+ (R07507, EC 1.3.1.72). Catalysed by Delta24-sterol reductase: DHCR24.
Lathosterol <=> 5alpha-Cholesta-7,24-dien-3beta-ol. Lathosterol + NADP+ <=> 5alpha-Cholesta-7,24-dien-3beta-ol + NADPH + H+ (R05703, EC 1.3.1.72). Catalysed by Delta24-sterol reductase: DHCR24.
Cholesterol <=> Desmosterol. Cholesterol + NADP+ <=> Desmosterol + H+ + NADPH (R01457, EC 1.3.1.72). Catalysed by Delta24-sterol reductase: DHCR24.
Cholesterol ester => Cholesterol. Cholesterol ester + H2O <=> Cholesterol + Fatty acid (R01462, EC 3.1.1.13). Catalysed by bile salt-stimulated lipase: CEL (141999777).
Calcidiol => Secalciferol. Calcidiol + 2 Reduced adrenal ferredoxin + 2 H+ + Oxygen <=> Secalciferol + 2 Oxidized adrenal ferredoxin + H2O (R09516, EC 1.14.15.16). Catalysed by vitamin D3 24-hydroxylase: CYP24A1 (141997533).
Calcitriol => Calcitetrol. Calcitriol + 2 Reduced adrenal ferredoxin + 2 H+ + Oxygen <=> Calcitetrol + 2 Oxidized adrenal ferredoxin + H2O (R09515, EC 1.14.15.16). Catalysed by vitamin D3 24-hydroxylase: CYP24A1.

Modules complete in this genome:
Cholesterol biosynthesis, FPP => cholesterol (M00101)
